Pyrimidine metabolism - Microplitis demolitor
KEGG pathway mdl00240
Organism: Microplitis demolitor (Eukaryotes > Animals > Insects > Hymenoptera)
Genes are placed on KEGG's reference pathway by orthology. The organism may not use every step.
Class: Metabolism > Nucleotide metabolism

## Pyrimidine degradation, uracil => beta-alanine, thymine => 3-aminoisobutanoate (module M00046, complete in this genome)
1) Uracil <=> 5,6-Dihydrouracil. 5,6-Dihydrouracil + NADP+ <=> Uracil + NADPH + H+ (R00978, EC 1.3.1.2). Catalysed by dihydropyrimidine dehydrogenase (NADP+): su(r) (103573726).
2) 5,6-Dihydrouracil <=> 3-Ureidopropionate. 5,6-Dihydrouracil + H2O <=> 3-Ureidopropionate (R02269, EC 3.5.2.2). Catalysed by dihydropyrimidinase: CRMP (103569440).
3) 3-Ureidopropionate => beta-Alanine. 3-Ureidopropionate + H2O <=> beta-Alanine + CO2 + Ammonia (R00905, EC 3.5.1.6). Catalysed by beta-ureidopropionase: pyd3 (103580288).
4) New starting compound: Thymine <=> (R)-5,6-Dihydrothymine. (R)-5,6-Dihydrothymine + NADP+ <=> Thymine + NADPH + H+ (R01415, EC 1.3.1.2). Catalysed by dihydropyrimidine dehydrogenase (NADP+): su(r).
5) (R)-5,6-Dihydrothymine <=> (R)-3-Ureidoisobutyrate. (R)-5,6-Dihydrothymine + H2O <=> (R)-3-Ureidoisobutyrate (R03055, EC 3.5.2.2). Catalysed by dihydropyrimidinase: CRMP.
6) (R)-3-Ureidoisobutyrate => (R)-3-Amino-2-methylpropanoate. (R)-3-Ureidoisobutyrate + H2O <=> (R)-3-Amino-2-methylpropanoate + CO2 + Ammonia (R04666, EC 3.5.1.6). Catalysed by beta-ureidopropionase: pyd3.

## Pyrimidine deoxyribonucleotide biosynthesis, UDP => dTTP (module M00938, complete in this genome)
1) UDP => dUDP. dUDP + Thioredoxin disulfide + H2O <=> Thioredoxin + UDP (R02018, EC 1.17.4.1). Catalysed by ribonucleoside-diphosphate reductase subunit M1: 103573895, 103574941, 106693104; ribonucleoside-diphosphate reductase subunit M2: RnrS (103579621).
2) dUDP <=> dUTP. ATP + dUDP <=> ADP + dUTP (R02331, EC 2.7.4.6). Catalysed by nucleoside-diphosphate kinase: nmdyn-D7 (103569259), nmdyn-D6 (103570922), awd (103572799).
3) dUTP => dUMP. dUTP + H2O <=> dUMP + Diphosphate (R02100, EC 3.6.1.23). Catalysed by dUTP diphosphatase: 103578703.
4) dUMP => dTMP. dUMP + 5,10-Methylenetetrahydrofolate <=> Dihydrofolate + dTMP (R02101, EC 2.1.1.45). Catalysed by thymidylate synthase: Ts (103574205).
5) dTMP => dTDP. ATP + dTMP <=> ADP + dTDP (R02094, EC 2.7.4.9). Catalysed by dTMP kinase: 103576909.
6) dTDP <=> dTTP. ATP + dTDP <=> ADP + dTTP (R02093, EC 2.7.4.6). Catalysed by nucleoside-diphosphate kinase: nmdyn-D7, nmdyn-D6, awd.

## Pyrimidine ribonucleotide biosynthesis, UMP => UDP/UTP,CDP/CTP (module M00052, complete in this genome)
1) UMP <=> UDP. ATP + UMP <=> ADP + UDP (R00158, EC 2.7.4.14). Catalysed by UMP-CMP kinase: Dak1 (103571784).
2) UDP <=> UTP. ATP + UDP <=> ADP + UTP (R00156, EC 2.7.4.6). Catalysed by nucleoside-diphosphate kinase: nmdyn-D7, nmdyn-D6, awd.
3) UTP => CTP. ATP + UTP + Ammonia <=> ADP + Orthophosphate + CTP (R00571, EC 6.3.4.2). Catalysed by CTP synthase: Ctps (103580815). Alternatively: ATP + UTP + L-Glutamine + H2O <=> ADP + Orthophosphate + CTP + L-Glutamate (R00573, EC 6.3.4.2). Catalysed by CTP synthase: Ctps.
4) CTP <=> CDP. ATP + CDP <=> ADP + CTP (R00570, EC 2.7.4.6). Catalysed by nucleoside-diphosphate kinase: nmdyn-D7, nmdyn-D6, awd.

## Deoxyribonucleotide biosynthesis, ADP/GDP/CDP/UDP => dATP/dGTP/dCTP/dUTP (module M00053, complete in this genome)
1) ADP => dADP. dADP + Thioredoxin disulfide + H2O <=> Thioredoxin + ADP (R02017, EC 1.17.4.1). Catalysed by ribonucleoside-diphosphate reductase subunit M1: 103573895, 103574941, 106693104; ribonucleoside-diphosphate reductase subunit M2: RnrS.
2) dADP => dATP. ATP + dADP <=> ADP + dATP (R01137, EC 2.7.4.6). Catalysed by nucleoside-diphosphate kinase: nmdyn-D7, nmdyn-D6, awd.
3) New starting compound: GDP => dGDP. dGDP + Thioredoxin disulfide + H2O <=> GDP + Thioredoxin (R02019, EC 1.17.4.1). Catalysed by ribonucleoside-diphosphate reductase subunit M1: 103573895, 103574941, 106693104; ribonucleoside-diphosphate reductase subunit M2: RnrS.
4) dGDP => dGTP. ATP + dGDP <=> ADP + dGTP (R01857, EC 2.7.4.6). Catalysed by nucleoside-diphosphate kinase: nmdyn-D7, nmdyn-D6, awd.
5) New starting compound: CDP => dCDP. dCDP + Thioredoxin disulfide + H2O <=> Thioredoxin + CDP (R02024, EC 1.17.4.1). Catalysed by ribonucleoside-diphosphate reductase subunit M1: 103573895, 103574941, 106693104; ribonucleoside-diphosphate reductase subunit M2: RnrS.
6) dCDP <=> dCTP. ATP + dCDP <=> ADP + dCTP (R02326, EC 2.7.4.6). Catalysed by nucleoside-diphosphate kinase: nmdyn-D7, nmdyn-D6, awd.
7) New starting compound: UDP => dUDP. Reaction R02018 (103573895, 103574941, 106693104, RnrS), as in step 1 of module M00938.
8) dUDP <=> dUTP. Reaction R02331 (nmdyn-D7, nmdyn-D6, awd), as in step 2 of module M00938.

## De novo pyrimidine biosynthesis, glutamine (+ PRPP) => UMP (module M00051, partly present)
1) L-Glutamine => Carbamoyl phosphate. 2 ATP + L-Glutamine + HCO3- + H2O <=> 2 ADP + Orthophosphate + L-Glutamate + Carbamoyl phosphate (R00575, EC 6.3.5.5). Catalysed by carbamoyl-phosphate synthase / aspartate carbamoyltransferase / dihydroorotase: rudimentary (103569765).
2) Carbamoyl phosphate => N-Carbamoyl-L-aspartate. Carbamoyl phosphate + L-Aspartate <=> Orthophosphate + N-Carbamoyl-L-aspartate (R01397, EC 2.1.3.2). Catalysed by carbamoyl-phosphate synthase / aspartate carbamoyltransferase / dihydroorotase: rudimentary.
3) N-Carbamoyl-L-aspartate <=> (S)-Dihydroorotate. (S)-Dihydroorotate + H2O <=> N-Carbamoyl-L-aspartate (R01993, EC 3.5.2.3). Catalysed by carbamoyl-phosphate synthase / aspartate carbamoyltransferase / dihydroorotase: rudimentary.
4) (S)-Dihydroorotate <=> Orotate. (S)-Dihydroorotate + Quinone <=> Orotate + Hydroquinone (R01868, EC 1.3.5.2). Catalysed by dihydroorotate dehydrogenase: Dhod (103569799).
5) Orotate + 5-Phospho-alpha-D-ribose 1-diphosphate <=> Orotidine 5'-phosphate. Orotidine 5'-phosphate + Diphosphate <=> Orotate + 5-Phospho-alpha-D-ribose 1-diphosphate (R01870, EC 2.4.2.10). Catalysed by uridine monophosphate synthetase: r-l (103568863).
6) Orotidine 5'-phosphate => UMP. Orotidine 5'-phosphate <=> UMP + CO2 (R00965, EC 4.1.1.23). Catalysed by uridine monophosphate synthetase: r-l.

## Further reactions
- UMP => Uridine. UMP + H2O <=> Uridine + Orthophosphate (R00963, EC 3.1.3.5). Catalysed by 5'-nucleotidase: Nt5b (103573797); 5'-nucleotidase: 103576945, 103576946, 103576974, 103579883, 103579884, 103580208.
- Uridine => UMP. ATP + Uridine <=> ADP + UMP (R00964, EC 2.7.1.48). Catalysed by uridine kinase: Uck (103577818), l(2)k01209 (103578157).
- Uracil <=> Pseudouridine 5'-phosphate. Uracil + D-Ribose 5-phosphate <=> Pseudouridine 5'-phosphate + H2O (R01055, EC 4.2.1.70). Catalysed by pseudouridylate synthase / pseudouridine kinase: 103577184.
- Uridine => UMP. UTP + Uridine <=> UDP + UMP (R00967). Catalysed by uridine kinase: Uck, l(2)k01209.
- Uridine => UMP. GTP + Uridine <=> GDP + UMP (R00968, EC 2.7.1.48). Catalysed by uridine kinase: Uck, l(2)k01209.
- Uridine => UMP. ITP + Uridine <=> IDP + UMP (R00970). Catalysed by uridine kinase: Uck, l(2)k01209.
- Uridine <=> Uracil. Uridine + Orthophosphate <=> Uracil + alpha-D-Ribose 1-phosphate (R01876, EC 2.4.2.3). Catalysed by uridine phosphorylase: 103579691.
- Uridine => UMP. dGTP + Uridine <=> dGDP + UMP (R01880). Catalysed by uridine kinase: Uck, l(2)k01209.
- Uridine => UMP. dTTP + Uridine <=> dTDP + UMP (R02097). Catalysed by uridine kinase: Uck, l(2)k01209.
- Uridine => UMP. dCTP + Uridine <=> dCDP + UMP (R02327). Catalysed by uridine kinase: Uck, l(2)k01209.
- Uridine => UMP. dUTP + Uridine <=> dUDP + UMP (R02332). Catalysed by uridine kinase: Uck, l(2)k01209.
- UDP => UMP. UDP + H2O <=> UMP + Orthophosphate (R00155, EC 3.6.1.6). Catalysed by ectonucleoside triphosphate diphosphohydrolase 5/6: 103576337; soluble calcium-activated nucleotidase 1: 103572261.
- dUMP => dUDP. ATP + dUMP <=> ADP + dUDP (R02098, EC 2.7.4.9). Catalysed by dTMP kinase: 103576909.
- dUMP => Deoxyuridine. dUMP + H2O <=> Deoxyuridine + Orthophosphate (R02102, EC 3.1.3.5, 3.1.3.89). Catalysed by 5'-nucleotidase: Nt5b; 5'-deoxynucleotidase: 103580626; 5'-nucleotidase: 103576945, 103576946, 103576974, 103579883, 103579884, 103580208.
- Deoxyuridine <=> Uracil. Deoxyuridine + Orthophosphate <=> Uracil + 2-Deoxy-D-ribose 1-phosphate (R02484, EC 2.4.2.3). Catalysed by uridine phosphorylase: 103579691.
- dTMP => Thymidine. dTMP + H2O <=> Thymidine + Orthophosphate (R01569, EC 3.1.3.5, 3.1.3.89). Catalysed by 5'-nucleotidase: Nt5b; 5'-deoxynucleotidase: 103580626; 5'-nucleotidase: 103576945, 103576946, 103576974, 103579883, 103579884, 103580208.
- Cytidine => CMP. ATP + Cytidine <=> ADP + CMP (R00513, EC 2.7.1.48). Catalysed by uridine kinase: Uck, l(2)k01209.
- CMP => Cytidine. CMP + H2O <=> Cytidine + Orthophosphate (R00511, EC 3.1.3.5, 3.1.3.91). Catalysed by 5'-nucleotidase: Nt5b; 5'-nucleotidase: 103576945, 103576946, 103576974, 103579883, 103579884, 103580208; 7-methylguanosine nucleotidase: cN-IIIB (103569955).
- Cytidine => CMP. UTP + Cytidine <=> UDP + CMP (R00516). Catalysed by uridine kinase: Uck, l(2)k01209.
- CMP <=> CDP. ATP + CMP <=> ADP + CDP (R00512, EC 2.7.4.14). Catalysed by UMP-CMP kinase: Dak1.
- dCMP => dUMP. dCMP + H2O <=> dUMP + Ammonia (R01663, EC 3.5.4.12). Catalysed by dCMP deaminase: 103571484.
- dCMP => Deoxycytidine. dCMP + H2O <=> Deoxycytidine + Orthophosphate (R01664, EC 3.1.3.5, 3.1.3.89). Catalysed by 5'-nucleotidase: Nt5b; 5'-deoxynucleotidase: 103580626; 5'-nucleotidase: 103576945, 103576946, 103576974, 103579883, 103579884, 103580208.
- dCMP <=> dCDP. ATP + dCMP <=> ADP + dCDP (R01665, EC 2.7.4.14). Catalysed by UMP-CMP kinase: Dak1.
- 2'-Deoxy-5-hydroxymethylcytidine-5'-diphosphate => 2'-Deoxy-5-hydroxymethylcytidine-5'-triphosphate. 2'-Deoxy-5-hydroxymethylcytidine-5'-diphosphate + ATP <=> 2'-Deoxy-5-hydroxymethylcytidine-5'-triphosphate + ADP (R00139, EC 2.7.4.6). Catalysed by nucleoside-diphosphate kinase: nmdyn-D7, nmdyn-D6, awd.
- Deoxycytidine => Deoxyuridine. Deoxycytidine + H2O <=> Deoxyuridine + Ammonia (R02485, EC 3.5.4.5). Catalysed by cytidine deaminase: 103576486.
- Cytidine => CMP. GTP + Cytidine <=> GDP + CMP (R00517, EC 2.7.1.48). Catalysed by uridine kinase: Uck, l(2)k01209.
- Cytidine => CMP. dATP + Cytidine <=> dADP + CMP (R01548). Catalysed by uridine kinase: Uck, l(2)k01209.
- Cytidine => Uridine. Cytidine + H2O <=> Uridine + Ammonia (R01878, EC 3.5.4.5). Catalysed by cytidine deaminase: 103576486.
- Cytidine => CMP. dGTP + Cytidine <=> dGDP + CMP (R02091). Catalysed by uridine kinase: Uck, l(2)k01209.
- Cytidine => CMP. dCTP + Cytidine <=> dCDP + CMP (R02371). Catalysed by uridine kinase: Uck, l(2)k01209.
- Cytidine => CMP. dUTP + Cytidine <=> dUDP + CMP (R02372). Catalysed by uridine kinase: Uck, l(2)k01209.
- P1,P4-Bis(5'-uridyl) tetraphosphate => UTP. P1,P4-Bis(5'-uridyl) tetraphosphate + H2O <=> UTP + UMP (R00969, EC 3.6.1.17). Catalysed by bis(5'-nucleosidyl)-tetraphosphatase: Apf (103568904).
- Pseudouridine => Pseudouridine 5'-phosphate. ATP + Pseudouridine <=> ADP + Pseudouridine 5'-phosphate (R03315, EC 2.7.1.83). Catalysed by pseudouridylate synthase / pseudouridine kinase: 103577184.

## Modules complete in this genome
- Pyrimidine degradation, uracil => beta-alanine, thymine => 3-aminoisobutanoate (M00046)
- Pyrimidine ribonucleotide biosynthesis, UMP => UDP/UTP,CDP/CTP (M00052)
- Deoxyribonucleotide biosynthesis, ADP/GDP/CDP/UDP => dATP/dGTP/dCTP/dUTP (M00053)
- Pyrimidine deoxyribonucleotide biosynthesis, UDP => dTTP (M00938)
